A KEGG organism pathway
Organism: Terricaulis silvestris (Prokaryotes > Bacteria > Alphaproteobacteria > Terricaulis)
Derived from the reference map by orthology, which does not show that the pathway is active here.

## Reactions
  Decaprenol phosphate + UDP-N-acetyl-D-glucosamine => GlcNAc-pyrophosphoryldecaprenol. UDP-N-acetyl-D-glucosamine + Decaprenol phosphate <=> UMP + GlcNAc-pyrophosphoryldecaprenol (R12075, EC 2.7.8.35). Catalysed by UDP-GlcNAc:undecaprenyl-phosphate/decaprenyl-phosphate GlcNAc-1-phosphate transferase: tagO (DSM104635_02654).
  GlcNAc-pyrophosphoryldecaprenol + dTDP-L-rhamnose => Rhamnosyl-N-acetyl-glucosaminyl-decaprenyl diphosphate. dTDP-L-rhamnose + GlcNAc-pyrophosphoryldecaprenol <=> dTDP + Rhamnosyl-N-acetyl-glucosaminyl-decaprenyl diphosphate (R12077, EC 2.4.1.289). Catalysed by N-acetylglucosaminyl-diphospho-decaprenol L-rhamnosyltransferase: wbbL_2 (DSM104635_03425).

Name of this pathway: Arabinogalactan biosynthesis - Mycobacterium - Terricaulis silvestris
KEGG pathway tsv00572
Class: Metabolism > Glycan biosynthesis and metabolism
